Propanoate metabolism in Mycobacterium shigaense
Subsystem of 722731.3 (emmamglass/ProbioticsAndWomensHealth), a genome-scale metabolic model of Mycobacterium shigaense. It holds 8 reactions and 13 genes.
The model file names no subsystems; reactions are grouped by the subsystem or pathway that their identifiers have in BiGG, VMH, KEGG or MetaCyc, so a group may be only a fragment of its pathway.
Gene identifiers with a prefix, such as achr:C2U31_11105, appear to be sequence matches in KEGG and can belong to other species.

reaction | equation | compartment | EC | gene rule | PMID
rxn28091_c: ATP:propanoate phosphotransferase | ATP + Propionate ⇌ Propionyl phosphate + ADP | cytosol | 2.7.2.1, 2.7.2.15 | achr:C2U31_11105 or mshg:MSG_00608 | -
rxn28107_c: PTAALT-RXN | Phosphate + Propionyl-CoA ⇌ CoA + Propionyl phosphate | cytosol | 2.3.1.-, 2.3.1.222, 2.3.1.8 | mshg:MSG_00607 | -
rxn33492_c: 2-Hydroxybutane-1,2,3-tricarboxylate hydro-lyase | 2-Methylcitrate ⇌ cis-2-Methylaconitate + H2O | cytosol | 4.2.1.79 | mshg:MSG_03882 or mshg:MSG_00200 | -
rxn31866_c: (2S,3R)-3-Hydroxybutane-1,2,3-tricarboxylate pyruvate-lyase | Methylisocitrate ⇌ Pyruvate + Succinate | cytosol | 4.1.3.30 | mshg:MSG_03881 | -
rxn00258_c: Malonyl-Coa:Pyruvate Carboxytransferase | Pyruvate + Malonyl-CoA ⇌ Acetyl-CoA + Oxaloacetate | cytosol | 2.1.3.1 | bsol:FSW04_00200 | -
rxn35418_c: ATP:propanoate adenyltransferase | ATP + Propionate → Propionyladenylate + PPi | cytosol | 6.2.1.1, 6.2.1.17 | mgi:Mflv_4983 or mshg:MSG_04655 or mrb:Mrub_1301 or lok:Loa_02491 or tcb:TCARB_0218 | -
rxn35424_c: Propionyladenylate:Coa Propionyltransferase | CoA + Propionyladenylate ⇌ AMP + H+ + Propionyl-CoA | cytosol | 6.2.1.1, 6.2.1.17 | mgi:Mflv_4983 or mshg:MSG_04655 or mrb:Mrub_1301 or lok:Loa_02491 or tcb:TCARB_0218 | -
rxn00669_c: Propanoate:CoA ligase (ADP-forming) | Propionate + ATP + CoA ⇌ ADP + Phosphate + Propionyl-CoA | cytosol | 6.2.1.13 | tce:A3L02_04620 | -